Thiamine metabolism in unclassified Christensenellaceae-Catabacteriaceae (metagenomic species pangenome msp_1094)
Subsystem of Gut microbiome atlas model msp_1094, a genome-scale metabolic model of unclassified Christensenellaceae-Catabacteriaceae (metagenomic species pangenome msp_1094). It holds 10 reactions.
The model file names no subsystems; reactions are grouped by the subsystem or pathway that their identifiers have in BiGG, VMH, KEGG or MetaCyc, so a group may be only a fragment of its pathway.

1. ATP:4-amino-5-hydroxymethyl-2-methylpyrimidine 5-phosphotransferase (rxn02484), EC 2.7.1.49
   ATP + Toxopyrimidine → ADP + 4-Amino-5-phosphomethyl-2-methylpyrimidine  (cytosol)

2. ATP:4-amino-2-methyl-5-phosphomethylpyrimidine phosphotransferase (rxn03108), EC 2.7.4.7
   ATP + 4-Amino-5-phosphomethyl-2-methylpyrimidine ⇌ ADP + 4-Amino-2-methyl-5-diphosphomethylpyrimidine  (cytosol)

3. 2-Methyl-4-amino-5-hydroxymethylpyrimidine-diphosphate:4-methyl-5- (rxn02305), EC 2.5.1.3
   H+ + 4-Methyl-5--2-phosphoethyl-thiazole + 4-Amino-2-methyl-5-diphosphomethylpyrimidine ⇌ PPi + Thiamine phosphate  (cytosol)

4. thiamin phosphatase, extracellular (rxn01539), EC 3.1.3.-, 3.1.3.2
   H2O + Thiamine phosphate → Phosphate + H+ + Thiamin  (cytosol)

5. ATP:thiamin pyrophosphotransferase (rxn00440), EC 2.7.6.2
   ATP + Thiamin → AMP + TPP  (cytosol)

6. Thiamin diphosphate phosphohydrolase (rxn00436), EC 3.6.1.15
   H2O + TPP → Phosphate + H+ + Thiamine phosphate  (cytosol)

7. ATP:thiamin pyrophosphotransferase (rxn00437), EC 2.7.4.15, 2.7.6.2
   ATP + TPP ⇌ ADP + Thiamin triphosphate  (cytosol)

8. ATP:4-methyl-5-(2-hydroxyethyl)-thiazole 2-phosphotransferase (rxn03075), EC 2.7.1.50
   ATP + 4-Methyl-5--2-hydroxyethyl-thiazole → ADP + 4-Methyl-5--2-phosphoethyl-thiazole  (cytosol)

9. 1-Deoxy-D-xylulose-5-phosphate pyruvate-lyase (carboxylating) (rxn03909), EC 2.2.1.7
   Pyruvate + H+ + Glyceraldehyde3-phosphate → CO2 + 1-deoxy-D-xylulose5-phosphate  (cytosol)

10. L-cysteine:[ThiI] sulfurtransferase (rxn07292), EC 2.8.1.7
   L-Cysteine + C15811 ⇌ L-Alanine + C15812  (cytosol)